EMBL GEMs Clostridium cavendishii DSM 21758: Membrane Lipid Metabolism
Organism: Clostridium cavendishii DSM 21758
46 reactions and 15 genes.
The model file names no subsystems; reactions are grouped by the subsystem or pathway that their identifiers have in BiGG, VMH, KEGG or MetaCyc, so a group may be only a fragment of its pathway.

reaction | equation | compartment | EC | gene rule | PMID
ACOAD1f: Acyl-CoA dehydrogenase (butanoyl-CoA) | Butanoyl-CoA + FAD <-> Crotonoyl-CoA + FADH2 | cytosol | 1.3.99.3 | WP_072987466.1 | -
ECOAH1: 3-hydroxyacyl-CoA dehydratase (3-hydroxybutanoyl-CoA) | (S)-3-Hydroxybutanoyl-CoA <-> Crotonoyl-CoA + H2O | cytosol | 4.2.1.55 | WP_072987785.1 | -
ACOAD2f: Acyl-CoA dehydrogenase (hexanoyl-CoA) | FAD + Hexanoyl-CoA (n-C6:0CoA) <-> FADH2 + Trans-Hex-2-enoyl-CoA | cytosol | 1.3.99.3 | WP_072987466.1 | -
ECOAH2: 3-hydroxyacyl-CoA dehydratase (3-hydroxyhexanoyl-CoA) | (S)-3-Hydroxyhexanoyl-CoA <-> H2O + Trans-Hex-2-enoyl-CoA | cytosol | 4.2.1.74 | WP_072987785.1 | -
ACOAD3f: Acyl-CoA dehydrogenase (octanoyl-CoA) | FAD + Octanoyl-CoA (n-C8:0CoA) <-> FADH2 + Trans-Oct-2-enoyl-CoA | cytosol | 1.3.99.3 | WP_072987466.1 | -
ECOAH3: 3-hydroxyacyl-CoA dehydratase (3-hydroxyoctanoyl-CoA) | (S)-3-Hydroxyoctanoyl-CoA <-> H2O + Trans-Oct-2-enoyl-CoA | cytosol | 4.2.1.74 | WP_072987785.1 | -
ACOAD4f: Acyl-CoA dehydrogenase (decanoyl-CoA) | Decanoyl-CoA (n-C10:0CoA) + FAD <-> Trans-Dec-2-enoyl-CoA + FADH2 | cytosol | 1.3.99.3 | WP_072987466.1 | -
ECOAH4: 3-hydroxyacyl-CoA dehydratase (3-hydroxydecanoyl-CoA) | (S)-3-Hydroxydecanoyl-CoA <-> Trans-Dec-2-enoyl-CoA + H2O | cytosol | 4.2.1.74 | WP_072987785.1 | -
ACOAD5f: Acyl-CoA dehydrogenase (dodecanoyl-CoA) | Dodecanoyl-CoA (n-C12:0CoA) + FAD -> Trans-Dodec-2-enoyl-CoA + FADH2 | cytosol | 1.3.99.3 | WP_072987466.1 | -
ECOAH5: 3-hydroxyacyl-CoA dehydratase (3-hydroxydodecanoyl-CoA) | (S)-3-Hydroxydodecanoyl-CoA <-> Trans-Dodec-2-enoyl-CoA + H2O | cytosol | 4.2.1.74 | WP_072987785.1 | -
ACOAD6f: Acyl-CoA dehydrogenase (tetradecanoyl-CoA) | FAD + Tetradecanoyl-CoA (n-C14:0CoA) <-> FADH2 + Trans-Tetradec-2-enoyl-CoA | cytosol | 1.3.99.3 | WP_072987466.1 | -
CTECOAI6: 3-cis-2-trans-enoyl-CoA isomerase | Tetradecenoyl-CoA (n-C14:1CoA) <-> Trans-Tetradec-2-enoyl-CoA | cytosol | 5.3.3.8 | WP_072985245.1 or WP_072987785.1 | -
ECOAH6: 3-hydroxyacyl-CoA dehydratase (3-hydroxytetradecanoyl-CoA) | (S)-3-Hydroxytetradecanoyl-CoA <-> H2O + Trans-Tetradec-2-enoyl-CoA | cytosol | 4.2.1.74 | WP_072987785.1 | -
ACOAD8f: Acyl-CoA dehydrogenase (octadecanoyl-CoA) | FAD + Stearoyl-CoA (n-C18:0CoA) <-> FADH2 + Trans-Octadec-2-enoyl-CoA | cytosol | - | WP_072987466.1 | -
CTECOAI8: 3-cis-2-trans-enoyl-CoA isomerase | Octadecenoyl-CoA (n-C18:1CoA) <-> Trans-Octadec-2-enoyl-CoA | cytosol | 5.3.3.8 | WP_072985245.1 or WP_072987785.1 | -
ECOAH8: 3-hydroxyacyl-CoA dehydratase (3-hydroxyoctadecanoyl-CoA) | (S)-3-Hydroxyoctadecanoyl-CoA <-> H2O + Trans-Octadec-2-enoyl-CoA | cytosol | 4.2.1.134 | WP_072987785.1 | -
CTECOAI7: 3-cis-2-trans-enoyl-CoA isomerase | Hexadecenoyl-CoA (n-C16:1CoA) <-> Trans-Hexadec-2-enoyl-CoA | cytosol | 5.3.3.8 | WP_072985245.1 or WP_072987785.1 | -
ACOAD7f: Acyl-CoA dehydrogenase (hexadecanoyl-CoA) | FAD + Palmitoyl-CoA (n-C16:0CoA) <-> FADH2 + Trans-Hexadec-2-enoyl-CoA | cytosol | 1.3.99.3 | WP_072987466.1 | -
ECOAH7: 3-hydroxyacyl-CoA dehydratase (3-hydroxyhexadecanoyl-CoA) | (S)-3-Hydroxyhexadecanoyl-CoA <-> H2O + Trans-Hexadec-2-enoyl-CoA | cytosol | 4.2.1.74 | WP_072987785.1 | -
ACACT1r: Acetyl-CoA C-acetyltransferase | 2 Acetyl-CoA <-> Acetoacetyl-CoA + CoA | cytosol | 2.3.1.9 | WP_072992900.1 | -
HACD1: 3-hydroxyacyl-CoA dehydrogenase (acetoacetyl-CoA) | Acetoacetyl-CoA + H+ + NADH <-> (S)-3-Hydroxybutanoyl-CoA + NAD+ | cytosol | 1.1.1.35 | WP_072987773.1 | -
HACD1i: 3-hydroxyacyl-CoA dehydrogenase (acetoacetyl-CoA) | (S)-3-Hydroxybutanoyl-CoA + NAD+ -> Acetoacetyl-CoA + H+ + NADH | cytosol | 1.1.1.35 | WP_072985245.1 | -
ACACT2r: Acetyl-CoA C-acyltransferase (butanoyl-CoA) (r) | Acetyl-CoA + Butanoyl-CoA <-> 3-Oxohexanoyl-CoA + CoA | cytosol | 2.3.1.9 | WP_072992900.1 | -
HACD2: 3-hydroxyacyl-CoA dehydrogenase (3-oxohexanoyl-CoA) | 3-Oxohexanoyl-CoA + H+ + NADH <-> (S)-3-Hydroxyhexanoyl-CoA + NAD+ | cytosol | 1.1.1.35 | WP_072987773.1 | -
HACD2i: 3-hydroxyacyl-CoA dehydrogenase (3-oxohexanoyl-CoA) | (S)-3-Hydroxyhexanoyl-CoA + NAD+ -> 3-Oxohexanoyl-CoA + H+ + NADH | cytosol | 1.1.1.35 | WP_072985245.1 | -
ACACT4r: Acetyl-CoA C-acyltransferase (octanoyl-CoA) (r) | Acetyl-CoA + Octanoyl-CoA (n-C8:0CoA) <-> 3-Oxodecanoyl-CoA + CoA | cytosol | 2.3.1.9 | - | -
HACD4: 3-hydroxyacyl-CoA dehydrogenase (3-oxodecanoyl-CoA) | 3-Oxodecanoyl-CoA + H+ + NADH <-> (S)-3-Hydroxydecanoyl-CoA + NAD+ | cytosol | 1.1.1.35 | WP_072987773.1 | -
HACD4i: 3-hydroxyacyl-CoA dehydrogenase (3-oxodecanoyl-CoA) | (S)-3-Hydroxydecanoyl-CoA + NAD+ -> 3-Oxodecanoyl-CoA + H+ + NADH | cytosol | 1.1.1.35 | WP_072985245.1 | -
ACACT7r: Acetyl-CoA C-acyltransferase (tetradecanoyl-CoA) (r) | Acetyl-CoA + Tetradecanoyl-CoA (n-C14:0CoA) <-> 3-Oxohexadecanoyl-CoA + CoA | cytosol | 2.3.1.9 | - | -
HACD7: 3-hydroxyacyl-CoA dehydrogenase (3-oxohexadecanoyl-CoA) | 3-Oxohexadecanoyl-CoA + H+ + NADH <-> (S)-3-Hydroxyhexadecanoyl-CoA + NAD+ | cytosol | 1.1.1.35 | WP_072987773.1 | -
HACD7i: 3-hydroxyacyl-CoA dehydrogenase (3-oxohexadecanoyl-CoA) | (S)-3-Hydroxyhexadecanoyl-CoA + NAD+ -> 3-Oxohexadecanoyl-CoA + H+ + NADH | cytosol | 1.1.1.35 | WP_072985245.1 | -
ACACT8r: Acetyl-CoA acyltransferase (hexadecanoyl-CoA), (r) | 3-Oxooctadecanoyl-CoA + CoA <-> Acetyl-CoA + Palmitoyl-CoA (n-C16:0CoA) | cytosol | - | - | -
ACCOAC: Acetyl-CoA carboxylase | Acetyl-CoA + ATP + Bicarbonate -> ADP + H+ + Malonyl-CoA + Phosphate | cytosol | 6.4.1.2 | WP_072987147.1 and WP_072987150.1 and WP_072987152.1 and WP_072987158.1 | -
MCOATA: Malonyl-CoA-ACP transacylase | Acyl carrier protein + Malonyl-CoA <-> CoA + Malonyl-[acyl-carrier protein] | cytosol | 2.3.1.86 | WP_072987462.1 or WP_072988703.1 or (WP_072986920.1 and WP_072987167.1) | -
KAS14: Beta-ketoacyl-ACP synthase | Acetyl-ACP + H+ + Malonyl-[acyl-carrier protein] -> Acyl carrier protein + Acetoacetyl-ACP + CO2 | cytosol | 2.3.1.86 | WP_072987161.1 or WP_072987173.1 | -
ACOATA: Acetyl-CoA ACP transacylase | Acyl carrier protein + Acetyl-CoA <-> Acetyl-ACP + CoA | cytosol | 2.3.1.86 | WP_072987173.1 or (WP_072986920.1 and WP_072987173.1) | -
KAS15: Beta-ketoacyl-ACP synthase (2) | Acetyl-CoA + H+ + Malonyl-[acyl-carrier protein] -> Acetoacetyl-ACP + CO2 + CoA | cytosol | 2.3.1.180 | WP_072987173.1 | -
MACPD: Malonyl-ACP decarboxylase | H+ + Malonyl-[acyl-carrier protein] -> Acetyl-ACP + CO2 | cytosol | 4.1.1.87 | WP_072987173.1 | -
HACD3: 3-hydroxyacyl-CoA dehydrogenase (3-oxooctanoyl-CoA) | 3-Oxooctanoyl-CoA + H+ + NADH <-> (S)-3-Hydroxyoctanoyl-CoA + NAD+ | cytosol | 1.1.1.35 | WP_072987773.1 | -
HACD3i: 3-hydroxyacyl-CoA dehydrogenase (3-oxooctanoyl-CoA) | (S)-3-Hydroxyoctanoyl-CoA + NAD+ -> 3-Oxooctanoyl-CoA + H+ + NADH | cytosol | 1.1.1.35 | WP_072985245.1 | -
HACD5: 3-hydroxyacyl-CoA dehydrogenase (3-oxododecanoyl-CoA) | 3-Oxododecanoyl-CoA + H+ + NADH <-> (S)-3-Hydroxydodecanoyl-CoA + NAD+ | cytosol | 1.1.1.35 | WP_072987773.1 | -
HACD5i: 3-hydroxyacyl-CoA dehydrogenase (3-oxododecanoyl-CoA) | (S)-3-Hydroxydodecanoyl-CoA + NAD+ -> 3-Oxododecanoyl-CoA + H+ + NADH | cytosol | 1.1.1.35 | WP_072985245.1 | -
HACD6: 3-hydroxyacyl-CoA dehydrogenase (3-oxotetradecanoyl-CoA) | 3-Oxotetradecanoyl-CoA + H+ + NADH <-> (S)-3-Hydroxytetradecanoyl-CoA + NAD+ | cytosol | 1.1.1.35 | WP_072987773.1 | -
HACD6i: 3-hydroxyacyl-CoA dehydrogenase (3-oxotetradecanoyl-CoA) | (S)-3-Hydroxytetradecanoyl-CoA + NAD+ -> 3-Oxotetradecanoyl-CoA + H+ + NADH | cytosol | 1.1.1.35 | WP_072985245.1 | -
HACD8: 3-hydroxyacyl-CoA dehydrogenase (3-oxooctadecanoyl-CoA), peroxisomal | 3-Oxooctadecanoyl-CoA + H+ + NADH <-> (S)-3-Hydroxyoctadecanoyl-CoA + NAD+ | cytosol | 1.1.1.35 | WP_072987773.1 | -
HACD8i: 3-hydroxyacyl-CoA dehydrogenase (3-oxooctadecanoyl-CoA) | (S)-3-Hydroxyoctadecanoyl-CoA + NAD+ -> 3-Oxooctadecanoyl-CoA + H+ + NADH | cytosol | 1.1.1.35 | WP_072985245.1 | -

Genes: WP_072992900.1, WP_072987147.1, WP_072987150.1, WP_072987152.1, WP_072987158.1, WP_072987466.1, WP_072987173.1, WP_072986920.1, WP_072985245.1, WP_072987785.1, WP_072987773.1, WP_072987161.1, WP_072987462.1, WP_072988703.1, WP_072987167.1